Lipid A biosynthesis in Suttonella R2A3

Genome GCF_021513215.1 (Gammaproteobacteria); 9 of 9 orthologous groups present.

- LpxA, Acyl-[acyl carrier protein]--UDP-N-acetylglucosamine O-acyltransferase (COG1043; EC 2.3.1.129): L0B52_RS01425 (WP_235064759.1, 257 aa)
- LpxC, UDP-3-O-acyl-N-acetylglucosamine deacetylase (COG0774; EC 3.5.1.108): L0B52_RS00310 (WP_235064553.1, 309 aa)
- LpxD, UDP-3-O-[3-hydroxymyristoyl] glucosamine N-acyltransferase (COG1044; EC 2.3.1.191): L0B52_RS01415 (WP_235064757.1, 328 aa)
- LpxB, Lipid A disaccharide synthetase (COG0763; EC 2.4.1.182): L0B52_RS01430 (WP_235064760.1, 377 aa)
- LpxK, Tetraacyldisaccharide-1-P 4'-kinase (Lipid A 4'-kinase) (COG1663; EC 2.7.1.130): L0B52_RS00480 (WP_235064585.1, 329 aa)
- KdsA, 3-deoxy-D-manno-octulosonic acid (KDO) 8-phosphate synthase (COG2877; EC 2.5.1.55): L0B52_RS02540 (WP_235064972.1, 279 aa)
- KdsB, CMP-2-keto-3-deoxyoctulosonic acid synthetase (COG1212; EC 2.7.7.38): L0B52_RS08225 (WP_235064242.1, 251 aa)
- KdtA, 3-deoxy-D-manno-octulosonic-acid transferase (COG1519; EC 2.4.99.12;EC 2.4.99.13): L0B52_RS07350 (WP_235064079.1, 417 aa)
- LpxP, Palmitoleoyl-ACP: Kdo2-lipid-IV acyltransferase (COG1560; EC 2.3.1.242): L0B52_RS01740 (WP_235064819.1, 314 aa)
